A KEGG organism pathway
Organism: Aestuarium zhoushanense (Prokaryotes > Bacteria > Alphaproteobacteria > Aestuarium)
Projected from a reference pathway through KEGG orthologs, so not all of it need apply to this organism.

[Genes]
* B9057_00935: DNA-directed RNA polymerase subunit beta [K03043; EC 2.7.7.6]
* B9057_00940: DNA-directed RNA polymerase subunit beta' [K03046; EC 2.7.7.6]
* B9057_01110: DNA-directed RNA polymerase subunit alpha [K03040; EC 2.7.7.6]
* B9057_14440: DNA-directed RNA polymerase subunit omega [K03060; EC 2.7.7.6]
* B9057_00725: DNA-directed RNA polymerase subunit omega [K03060; EC 2.7.7.6]

This pathway is RNA polymerase - Aestuarium zhoushanense.
KEGG pathway rbz03020
Class: Genetic Information Processing > Transcription
